Disease: Total Intestinal Aganglionosis
Species: Mus musculus
Database: Rat Genome Database disease ontology annotations
Description: A rare, uniformly fatal condition with absence of ganglia from the duodenum to the rectum.
Identifier: DOID:9003546
Synonyms: Near-total intestinal aganglionosis
Parent terms: is a Hirschsprung's disease
Evidence codes: ISO sequence orthology

Genes annotated directly (1):
- Ednrb (endothelin receptor type B): ISO PMID:21915282; ISO PMID:22132166
